Pathway: C5-Branched dibasic acid metabolism - Edwardsiella piscicida EIB202
KEGG pathway etr00660
Organism: Edwardsiella piscicida EIB202 (Prokaryotes > Bacteria > Enterobacteria > Edwardsiella)
The steps and any description are KEGG's general ones. This genome's genes are matched to them by orthology.
Class: Metabolism > Carbohydrate metabolism

## Isoleucine biosynthesis, pyruvate => 2-oxobutanoate (module M00535, partly present)
Step 1: Pyruvate => (R)-2-Methylmalate. Reaction R07399. No gene is listed for this step.
Step 2: (R)-2-Methylmalate <=> 2-Methylmaleate. (R)-2-Methylmalate <=> 2-Methylmaleate + H2O (R03896, EC 4.2.1.35). Catalysed by 3-isopropylmalate/(R)-2-methylmalate dehydratase large subunit: leuC (ETAE_0619), ETAE_2033; 3-isopropylmalate/(R)-2-methylmalate dehydratase small subunit: leuD1 (ETAE_0618), leuD2 (ETAE_1982), ETAE_2034.
Step 3: 2-Methylmaleate <=> D-erythro-3-Methylmalate. 2-Methylmaleate + H2O <=> D-erythro-3-Methylmalate (R03898, EC 4.2.1.35). Catalysed by 3-isopropylmalate/(R)-2-methylmalate dehydratase large subunit: leuC, ETAE_2033; 3-isopropylmalate/(R)-2-methylmalate dehydratase small subunit: leuD1, leuD2, ETAE_2034.
Step 4: D-erythro-3-Methylmalate <=> 2-Oxobutanoate. 2-Oxobutanoate + CO2 + NADH + H+ <=> D-erythro-3-Methylmalate + NAD+ (R00994, EC 1.1.1.85). Catalysed by 3-isopropylmalate dehydrogenase: leuB (ETAE_0620).

## Further reactions
- Pyruvate => (S)-2-Acetolactate. (S)-2-Acetolactate + CO2 <=> 2 Pyruvate (R00226, EC 2.2.1.6). Catalysed by acetolactate synthase I/II/III large subunit: ilvG (ETAE_0088), ilvI (ETAE_0625); acetolactate synthase I/III small subunit: ilvH (ETAE_0626); acetolactate synthase II small subunit: ilvM (ETAE_0089).
- Itaconate <=> Itaconyl-CoA. ATP + Itaconate + CoA <=> ADP + Orthophosphate + Itaconyl-CoA (R02404, EC 6.2.1.5). Catalysed by succinyl-CoA synthetase alpha subunit: sucD (ETAE_2581); succinyl-CoA synthetase beta subunit: sucC (ETAE_2582).

## Compounds on the reference map, across all species
Pyruvate; Acetyl-CoA; L-Glutamate; 2-Oxoglutarate; Acetate; Glyoxylate; Propanoyl-CoA; 2-Oxobutanoate; cis-Aconitate; Itaconate; Itaconyl-CoA; 4-Methylene-L-glutamate; (R)-Acetoin; (3S)-Citramalyl-CoA; 4-Methylene-L-glutamine; Mesaconate; 2-Methylmaleate; trans-Aconitate; (R)-2-Methylmalate; (S)-2-Methylmalate; 2-Hydroxyglutarate; Propanoyl phosphate; L-threo-3-Methylaspartate; (S)-2-Acetolactate; L-erythro-3-Methylmalyl-CoA; 2-Methylfumaryl-CoA; L-threo-3-Methylmalate; Methyloxaloacetate; D-threo-3-Methylmalate; D-erythro-3-Methylmalate; Parapyruvate; 4-Hydroxy-4-methylglutamate; 4-Methylene-2-oxoglutarate; 4-Methyl-L-glutamate; 2-Hydroxyparaconate

## Related pathways
- Glycolysis / Gluconeogenesis; Citrate cycle (TCA cycle); Alanine, aspartate and glutamate metabolism; Valine, leucine and isoleucine biosynthesis; Pyruvate metabolism; Propanoate metabolism; Nicotinate and nicotinamide metabolism
